Organism: Olea europaea
Source: MapMan bin assignment (PLAZA 5.0)

Genes assigned to this bin (6):
Oeu005676.1, Oeu015209.3, Oeu022187.1, Oeu031319.1, Oeu035425.1, Oeu057167.1

MapMan bin: Protein modification > glycosylation > O-linked glycosylation > hydroxyproline O-linked glycosylation > hydroxyproline-O-galactosyltransferase (GALT)
Identifier: 18.1.2.1.5
Parent bin: Protein modification > glycosylation > O-linked glycosylation > hydroxyproline O-linked glycosylation
